Pathway: Valine, leucine and isoleucine biosynthesis - Mycolicibacillus koreensis
KEGG pathway mkr00290
Organism: Mycolicibacillus koreensis (Prokaryotes > Bacteria > Actinomycetota > Mycolicibacillus)
Derived from the reference map by orthology, which does not show that the pathway is active here.
Class: Metabolism > Amino acid metabolism

## Valine/isoleucine biosynthesis, pyruvate => valine / 2-oxobutanoate => isoleucine (module M00019, complete in this genome)
(1) Pyruvate => (S)-2-Acetolactate. (S)-2-Acetolactate + CO2 <=> 2 Pyruvate (R00226, EC 2.2.1.6). Catalysed by acetolactate synthase I/II/III large subunit: ilvB_1 (MKOR_04520), ilvB_2 (MKOR_17670); acetolactate synthase I/III small subunit: ilvH (MKOR_17660).
(2) (S)-2-Acetolactate <=> 3-Hydroxy-3-methyl-2-oxobutanoic acid (R05071, EC 1.1.1.86). Catalysed by ketol-acid reductoisomerase: ilvC (MKOR_17650).
(3) 3-Hydroxy-3-methyl-2-oxobutanoic acid <=> (R)-2,3-Dihydroxy-3-methylbutanoate. (R)-2,3-Dihydroxy-3-methylbutanoate + NADP+ <=> 3-Hydroxy-3-methyl-2-oxobutanoic acid + NADPH + H+ (R04440, EC 1.1.1.86). Catalysed by ketol-acid reductoisomerase: ilvC.
  Alternative to steps 2-3: (S)-2-Acetolactate => (R)-2,3-Dihydroxy-3-methylbutanoate. (R)-2,3-Dihydroxy-3-methylbutanoate + NADP+ <=> (S)-2-Acetolactate + NADPH + H+ (R04439, EC 1.1.1.86). Catalysed by ketol-acid reductoisomerase: ilvC.
(4) (R)-2,3-Dihydroxy-3-methylbutanoate => 3-Methyl-2-oxobutanoic acid. (R)-2,3-Dihydroxy-3-methylbutanoate <=> 3-Methyl-2-oxobutanoic acid + H2O (R04441, EC 4.2.1.9). Catalysed by dihydroxy-acid dehydratase: ilvD (MKOR_29030).
(5) 3-Methyl-2-oxobutanoic acid => L-Valine. L-Valine + 2-Oxoglutarate <=> 3-Methyl-2-oxobutanoic acid + L-Glutamate (R01214, EC 2.6.1.42). Catalysed by branched-chain amino acid aminotransferase: ilvE (MKOR_05140).
(6) New starting compound: 2-Oxobutanoate => (S)-2-Aceto-2-hydroxybutanoate. Pyruvate + 2-Oxobutanoate <=> (S)-2-Aceto-2-hydroxybutanoate + CO2 (R08648, EC 2.2.1.6). Catalysed by acetolactate synthase I/II/III large subunit: ilvB_1, ilvB_2; acetolactate synthase I/III small subunit: ilvH.
(7) (S)-2-Aceto-2-hydroxybutanoate <=> (R)-3-Hydroxy-3-methyl-2-oxopentanoate (R05069, EC 1.1.1.86). Catalysed by ketol-acid reductoisomerase: ilvC.
(8) (R)-3-Hydroxy-3-methyl-2-oxopentanoate <=> (R)-2,3-Dihydroxy-3-methylpentanoate. (R)-2,3-Dihydroxy-3-methylpentanoate + NADP+ <=> (R)-3-Hydroxy-3-methyl-2-oxopentanoate + NADPH + H+ (R05068, EC 1.1.1.86). Catalysed by ketol-acid reductoisomerase: ilvC.
(9) (R)-2,3-Dihydroxy-3-methylpentanoate => (S)-3-Methyl-2-oxopentanoic acid. (R)-2,3-Dihydroxy-3-methylpentanoate <=> (S)-3-Methyl-2-oxopentanoic acid + H2O (R05070, EC 4.2.1.9). Catalysed by dihydroxy-acid dehydratase: ilvD.
(10) (S)-3-Methyl-2-oxopentanoic acid => L-Isoleucine. L-Isoleucine + 2-Oxoglutarate <=> (S)-3-Methyl-2-oxopentanoic acid + L-Glutamate (R02199, EC 2.6.1.42). Catalysed by branched-chain amino acid aminotransferase: ilvE.

## Leucine biosynthesis, 2-oxoisovalerate => 2-oxoisocaproate (module M00432, complete in this genome)
(1) 3-Methyl-2-oxobutanoic acid + Acetyl-CoA => alpha-Isopropylmalate. alpha-Isopropylmalate + CoA <=> Acetyl-CoA + 3-Methyl-2-oxobutanoic acid + H2O (R01213, EC 2.3.3.13). Catalysed by 2-isopropylmalate synthase: leuA (MKOR_31970).
(2) alpha-Isopropylmalate <=> (2R,3S)-3-Isopropylmalate. alpha-Isopropylmalate <=> 2-Isopropylmaleate + H2O (R03968, EC 4.2.1.33). Catalysed by 3-isopropylmalate/(R)-2-methylmalate dehydratase large subunit: leuC (MKOR_17510); 3-isopropylmalate/(R)-2-methylmalate dehydratase small subunit: leuD (MKOR_17500). Then: (2R,3S)-3-Isopropylmalate <=> 2-Isopropylmaleate + H2O (R04001, EC 4.2.1.33). Catalysed by 3-isopropylmalate/(R)-2-methylmalate dehydratase large subunit: leuC; 3-isopropylmalate/(R)-2-methylmalate dehydratase small subunit: leuD.
(3) (2R,3S)-3-Isopropylmalate => 4-Methyl-2-oxopentanoate. (2R,3S)-3-Isopropylmalate + NAD+ <=> (2S)-2-Isopropyl-3-oxosuccinate + NADH + H+ (R04426, EC 1.1.1.85). Catalysed by 3-isopropylmalate dehydrogenase: leuB (MKOR_17610). Then: 4-Methyl-2-oxopentanoate + CO2 <=> (2S)-2-Isopropyl-3-oxosuccinate (R01652). Non-enzymatic.

## Isoleucine biosynthesis, pyruvate => 2-oxobutanoate (module M00535, partly present)
(1) Pyruvate => (R)-2-Methylmalate. Reaction R07399. No gene is listed for this step.
(2) (R)-2-Methylmalate => 2-Methylmaleate. (R)-2-Methylmalate <=> 2-Methylmaleate + H2O (R03896, EC 4.2.1.35). Catalysed by 3-isopropylmalate/(R)-2-methylmalate dehydratase large subunit: leuC; 3-isopropylmalate/(R)-2-methylmalate dehydratase small subunit: leuD.
(3) 2-Methylmaleate => D-erythro-3-Methylmalate. 2-Methylmaleate + H2O <=> D-erythro-3-Methylmalate (R03898, EC 4.2.1.35). Catalysed by 3-isopropylmalate/(R)-2-methylmalate dehydratase large subunit: leuC; 3-isopropylmalate/(R)-2-methylmalate dehydratase small subunit: leuD.
(4) D-erythro-3-Methylmalate => 2-Oxobutanoate. 2-Oxobutanoate + CO2 + NADH + H+ <=> D-erythro-3-Methylmalate + NAD+ (R00994, EC 1.1.1.85). Catalysed by 3-isopropylmalate dehydrogenase: leuB.

## Further reactions
  L-Threonine => 2-Oxobutanoate. L-Threonine <=> 2-Oxobutanoate + Ammonia (R00996, EC 4.3.1.19). Catalysed by threonine dehydratase: ilvA (MKOR_09650).
  3-Methyl-2-oxobutanoic acid <=> L-Valine. L-Valine + Pyruvate <=> 3-Methyl-2-oxobutanoic acid + L-Alanine (R01215, EC 2.6.1.66). Catalysed by alanine-synthesizing transaminase: aspC (MKOR_27640).
  L-Leucine <=> 4-Methyl-2-oxopentanoate. L-Leucine + 2-Oxoglutarate <=> 4-Methyl-2-oxopentanoate + L-Glutamate (R01090, EC 2.6.1.42). Catalysed by branched-chain amino acid aminotransferase: ilvE.

## Modules complete in this genome
  Valine/isoleucine biosynthesis, pyruvate => valine / 2-oxobutanoate => isoleucine (M00019)
  Isoleucine biosynthesis, threonine => 2-oxobutanoate => isoleucine (M00570)
  Leucine biosynthesis, 2-oxoisovalerate => 2-oxoisocaproate (M00432)
